A KEGG organism pathway
Organism: Moraxella ovis (Prokaryotes > Bacteria > other Gammaproteobacteria > Moraxella)
The steps and any description are KEGG's general ones. This genome's genes are matched to them by orthology.

## Genes
  MOVS_02645: long-chain fatty acid--CoA ligase [K01897; EC 6.2.1.3]
  MOVS_02650: long-chain fatty acid--CoA ligase [K01897; EC 6.2.1.3]
  MOVS_04965: hypothetical protein [K03426; EC 3.6.1.22]
  MOVS_07585: isocitrate dehydrogenase [K00031; EC 1.1.1.42]
  MOVS_10545: 2-isopropylmalate synthase [K01640; EC 4.1.3.4]
  MOVS_04645: superoxide dismutase [K04564; EC 1.15.1.1]

This pathway is Peroxisome - Moraxella ovis.
KEGG pathway moi04146
Class: Cellular Processes > Transport and catabolism
